L-phenylalanine biosynthesis in Flexivirga oryzae

Class: Amino-acid biosynthesis. Proteins placed by automatic annotation (unreviewed entries).

Sub-pathway: phenylpyruvate from prephenate
Step 1 of 1: prephenate dehydratase (EC 4.2.1.51). Genes: FHU39_003971 (A0A839NFL7)
  prephenate + H(+) = 3-phenylpyruvate + CO2 + H2O [RHEA:21648]
